Pathway: Propanoate metabolism - Halopseudomonas maritima
KEGG pathway harr00640
Organism: Halopseudomonas maritima (Prokaryotes > Bacteria > other Gammaproteobacteria > Halopseudomonas)
Genes are placed on KEGG's reference pathway by orthology. The organism may not use every step.
Class: Metabolism > Carbohydrate metabolism

## Methylcitrate cycle (module M00982, complete in this genome)
(1) Oxaloacetate + Propanoyl-CoA <=> 2-Methylcitrate. 2-Methylcitrate + CoA <=> Propanoyl-CoA + Oxaloacetate + H2O (R00931, EC 2.3.3.5). Catalysed by 2-methylcitrate synthase: prpC (HV822_16830).
(2) 2-Methylcitrate => 2-Methyl-trans-aconitate. 2-Methylcitrate <=> 2-Methyl-trans-aconitate + H2O (R11263, EC 4.2.1.117). Catalysed by 2-methylcitrate dehydratase (2-methyl-trans-aconitate forming): acnD (HV822_16835).
(3) 2-Methyl-trans-aconitate <=> (Z)-But-2-ene-1,2,3-tricarboxylate (R11264, EC 5.3.3.-). Catalysed by 2-methylaconitate isomerase: prpF (HV822_16840).
(4) (Z)-But-2-ene-1,2,3-tricarboxylate <=> (2S,3R)-3-Hydroxybutane-1,2,3-tricarboxylate. (2S,3R)-3-Hydroxybutane-1,2,3-tricarboxylate <=> (Z)-But-2-ene-1,2,3-tricarboxylate + H2O (R04425, EC 4.2.1.99). Catalysed by aconitate hydratase 2 / 2-methylisocitrate dehydratase: acnB (HV822_00350); aconitate hydratase A / 2-methylisocitrate dehydratase: acnA (HV822_02410).
(5) (2S,3R)-3-Hydroxybutane-1,2,3-tricarboxylate <=> Succinate. (2S,3R)-3-Hydroxybutane-1,2,3-tricarboxylate <=> Pyruvate + Succinate (R00409, EC 4.1.3.30). Catalysed by isocitrate/methylisocitrate lyase: HV822_17370; methylisocitrate lyase: prpB (HV822_16825).
(6) Succinate => Fumarate. Quinone + Succinate <=> Hydroquinone + Fumarate (R02164, EC 1.3.5.1). Catalysed by succinate dehydrogenase flavoprotein subunit: sdhA (HV822_00740); succinate dehydrogenase iron-sulfur subunit: HV822_00735; succinate dehydrogenase cytochrome b subunit: sdhC (HV822_00020), sdhC (HV822_00750); succinate dehydrogenase membrane anchor subunit: sdhD (HV822_00015), sdhD (HV822_00745).
(7) Fumarate => (S)-Malate. (S)-Malate <=> Fumarate + H2O (R01082, EC 4.2.1.2). Catalysed by fumarate hydratase, class I: HV822_15020; fumarate hydratase, class II: HV822_04915.
(8) (S)-Malate => Oxaloacetate. (S)-Malate + Quinone <=> Oxaloacetate + Hydroquinone (R00361, EC 1.1.5.4). Catalysed by malate dehydrogenase (quinone): mqo (HV822_04400).

## Further reactions
Propenoyl-CoA <=> 3-Hydroxypropionyl-CoA. 3-Hydroxypropionyl-CoA <=> Propenoyl-CoA + H2O (R03045, EC 4.2.1.17). Catalysed by enoyl-CoA hydratase: HV822_17915; 3-hydroxyacyl-CoA dehydrogenase / enoyl-CoA hydratase / 3-hydroxybutyryl-CoA epimerase / enoyl-CoA isomerase: fadB (HV822_15950).
3-Oxopropanoate => Acetyl-CoA. 3-Oxopropanoate + CoA + NAD+ <=> Acetyl-CoA + CO2 + NADH + H+ (R00705, EC 1.2.1.18, 1.2.1.27). Catalysed by malonate-semialdehyde dehydrogenase (acetylating) / methylmalonate-semialdehyde dehydrogenase: HV822_15605.
3-Oxopropanoate => Acetyl-CoA. 3-Oxopropanoate + CoA + NADP+ <=> Acetyl-CoA + CO2 + NADPH + H+ (R00706, EC 1.2.1.18). Catalysed by malonate-semialdehyde dehydrogenase (acetylating) / methylmalonate-semialdehyde dehydrogenase: HV822_15605.
Propanoyl-CoA <=> Propionyladenylate. Propionyladenylate + CoA <=> AMP + Propanoyl-CoA (R00926, EC 6.2.1.1). Catalysed by acetyl-CoA synthetase: acs (HV822_11750).
Propionyladenylate <=> Propanoate. ATP + Propanoate <=> Diphosphate + Propionyladenylate (R01354, EC 6.2.1.1). Catalysed by acetyl-CoA synthetase: acs.
Propanoyl phosphate <=> Propanoyl-CoA. Propanoyl-CoA + Orthophosphate <=> Propanoyl phosphate + CoA (R00921, EC 2.3.1.8). Catalysed by phosphate acetyltransferase: pta (HV822_05205).
Enzyme N6-(dihydrolipoyl)lysine => Enzyme N6-(lipoyl)lysine. Enzyme N6-(dihydrolipoyl)lysine + NAD+ <=> Enzyme N6-(lipoyl)lysine + NADH + H+ (R07618, EC 1.8.1.4). Catalysed by dihydrolipoyl dehydrogenase: lpdA (HV822_00720).
Propanoate <=> Propanoyl phosphate. ATP + Propanoate <=> ADP + Propanoyl phosphate (R01353, EC 2.7.2.1). Catalysed by acetate kinase: HV822_05200.
Propenoyl-CoA => Propanoyl-CoA. Propanoyl-CoA + NADP+ <=> Propenoyl-CoA + NADPH + H+ (R00919, EC 1.3.1.-). Catalysed by acrylyl-CoA reductase (NADPH): HV822_05150, HV822_15895.
3-Oxopropanoate <=> beta-Alanine. L-Alanine + 3-Oxopropanoate <=> Pyruvate + beta-Alanine (R00907, EC 2.6.1.18). Catalysed by beta-alanine--pyruvate transaminase: HV822_10150, HV822_15600.
beta-Alanine <=> 3-Oxopropanoate. beta-Alanine + 2-Oxoglutarate <=> 3-Oxopropanoate + L-Glutamate (R00908, EC 2.6.1.19). Catalysed by 4-aminobutyrate aminotransferase: HV822_13135.
Acetyl-CoA => Malonyl-CoA. ATP + Acetyl-CoA + HCO3- <=> ADP + Orthophosphate + Malonyl-CoA (R00742, EC 6.4.1.2). Catalysed by acetyl-CoA carboxylase, biotin carboxylase subunit: accC (HV822_14050); acetyl-CoA carboxylase carboxyl transferase subunit alpha: accA (HV822_13590); acetyl-CoA carboxylase carboxyl transferase subunit beta: accD (HV822_01735); acetyl-CoA carboxylase biotin carboxyl carrier protein: accB (HV822_14055).
(S)-Methylmalonate semialdehyde => Propanoyl-CoA. (S)-Methylmalonate semialdehyde + CoA + NAD+ <=> Propanoyl-CoA + CO2 + NADH + H+ (R00935, EC 1.2.1.27). Catalysed by malonate-semialdehyde dehydrogenase (acetylating) / methylmalonate-semialdehyde dehydrogenase: HV822_15605.
Succinate <=> Succinyl-CoA. ATP + Succinate + CoA <=> ADP + Orthophosphate + Succinyl-CoA (R00405, EC 6.2.1.5). Catalysed by succinyl-CoA synthetase alpha subunit: sucD (HV822_00710); succinyl-CoA synthetase beta subunit: sucC (HV822_00715).

## Compounds on the reference map, across all species
Acetyl-CoA; Succinate; Thiamin diphosphate; Malonyl-CoA; Succinyl-CoA; beta-Alanine; Propanoyl-CoA; 2-Oxobutanoate; Glycerone phosphate; Propanoate; (S)-Lactate; 3-Oxopropanoate; (S)-Lactaldehyde; Propanal; Acrylic acid; Methylglyoxal; Propane-1,2-diol; (S)-Methylmalonyl-CoA; Propynoate; Lactoyl-CoA; Propenoyl-CoA; 3-Hydroxypropanoate; (R)-Methylmalonyl-CoA; Methylmalonate; 2-Methylcitrate; beta-Alanyl-CoA; Propanoyl phosphate; (Z)-But-2-ene-1,2,3-tricarboxylate; (2S,3R)-3-Hydroxybutane-1,2,3-tricarboxylate; Hydroxyacetone; 3-Hydroxypropionyl-CoA; Propane-1-ol; Propionyladenylate; 2-Hydroxybutanoic acid; 3-Oxopropionyl-CoA; (S)-Methylmalonate semialdehyde; Enzyme N6-(lipoyl)lysine; Enzyme N6-(dihydrolipoyl)lysine; 2-(alpha-Hydroxypropyl)thiamine diphosphate; Enzyme N6-(S-propyldihydrolipoyl)lysine; 2-Methyl-trans-aconitate

## Modules complete in this genome
Methylcitrate cycle (M00982)

## Related pathways
Glycolysis / Gluconeogenesis; Citrate cycle (TCA cycle); Glycine, serine and threonine metabolism; Cysteine and methionine metabolism; Valine, leucine and isoleucine degradation; beta-Alanine metabolism; Pyruvate metabolism; C5-Branched dibasic acid metabolism; Pantothenate and CoA biosynthesis
